A KEGG organism pathway
Organism: Corynebacterium accolens (Prokaryotes > Bacteria > Actinomycetota > Corynebacterium)
The steps and any description are KEGG's general ones. This genome's genes are matched to them by orthology.

[Reaction sequence 1 (genes listed for only part of it)]
1. Acetyl-CoA + Oxaloacetate <=> Citrate. Citrate + CoA <=> Acetyl-CoA + H2O + Oxaloacetate (R00351, EC 2.3.3.1, 2.3.3.5). Catalysed by citrate synthase: gltA2 (CACC_03875); 2-methylcitrate synthase: prpC2 (CACC_03030).
2. Citrate <=> cis-Aconitate. Citrate <=> cis-Aconitate + H2O (R01325, EC 4.2.1.3). Catalysed by aconitate hydratase: acn (CACC_06535).
3. cis-Aconitate <=> Isocitrate. Isocitrate <=> cis-Aconitate + H2O (R01900, EC 4.2.1.3). Catalysed by aconitate hydratase: acn.
4. Isocitrate => Glyoxylate. Reaction R00479. No gene is listed for this step.
5. Acetyl-CoA + Glyoxylate => (S)-Malate. Reaction R00472 or R00473 then R10612. No gene is listed for this step.
6. (S)-Malate <=> Oxaloacetate. (S)-Malate + NAD+ <=> Oxaloacetate + NADH + H+ (R00342, EC 1.1.1.37). Catalysed by malate dehydrogenase: mdh (CACC_09275).

[Further reactions]
* Acetyl-CoA => Acetoacetyl-CoA. 2 Acetyl-CoA <=> CoA + Acetoacetyl-CoA (R00238, EC 2.3.1.9). Catalysed by acetyl-CoA C-acetyltransferase: CACC_08800.
* Propanoyl-CoA => (S)-Methylmalonyl-CoA. ATP + Propanoyl-CoA + HCO3- <=> ADP + Orthophosphate + (S)-Methylmalonyl-CoA (R01859, EC 6.4.1.3). Catalysed by acetyl-CoA/propionyl-CoA/long-chain acyl-CoA carboxylase, biotin carboxylase, biotin carboxyl carrier protein: accA1 (CACC_03075), accC1 (CACC_03270); propionyl-CoA/long-chain acyl-CoA carboxylase carboxyl transferase subunit: accD1 (CACC_03105); acyl-CoA carboxylase epsilon subunit: CACC_03100.
* Hydrogen peroxide => Oxygen. 2 Hydrogen peroxide <=> Oxygen + 2 H2O (R00009, EC 1.11.1.6). Catalysed by catalase: katA (CACC_01090).
* Glycine => L-Serine. 5,10-Methylenetetrahydrofolate + Glycine + H2O <=> Tetrahydrofolate + L-Serine (R00945, EC 2.1.2.1). Catalysed by glycine hydroxymethyltransferase: glyA1 (CACC_04620).
* Glycine => Ammonia. Glycine + Tetrahydrofolate + NAD+ <=> 5,10-Methylenetetrahydrofolate + Ammonia + CO2 + NADH + H+ (R01221, EC 1.4.1.27). Catalysed by glycine cleavage system P protein (glycine dehydrogenase): gcvP (CACC_08405); dihydrolipoyl dehydrogenase: lpd1 (CACC_01355), lpd2 (CACC_01460); glycine cleavage system T protein (aminomethyltransferase): gcvT (CACC_08410); glycine cleavage system H protein: gcvH (CACC_08415).
* Formate <=> CO2. Formate + NAD+ <=> H+ + CO2 + NADH (R00519, EC 1.17.1.9). Catalysed by formate dehydrogenase major subunit: fdhA (CACC_04745), fdnG (CACC_04750); formate dehydrogenase iron-sulfur subunit: fdnH (CACC_04755).
* 2-Oxoglutarate + Glyoxylate => 2-Hydroxy-3-oxoadipate. 2-Hydroxy-3-oxoadipate + CO2 <=> 2-Oxoglutarate + Glyoxylate (R00474, EC 2.2.1.5). Catalysed by multifunctional 2-oxoglutarate metabolism enzyme: odhA (CACC_04965).
* L-Glutamate => L-Glutamine. ATP + L-Glutamate + Ammonia <=> ADP + Orthophosphate + L-Glutamine (R00253, EC 6.3.1.2). Catalysed by glutamine synthetase: glnA1 (CACC_08440), glnA2 (CACC_08510).
* D-Glycerate => 2-Phospho-D-glycerate. D-Glycerate + ATP <=> 2-Phospho-D-glycerate + ADP (R08572, EC 2.7.1.165). Catalysed by glycerate 2-kinase: garK (CACC_07920).
* N-Formylderivatives => Formate. Formamide + H2O <=> Formate + Ammonia (R00524, EC 3.5.1.49). Catalysed by formamidase: amiF (CACC_08890).

This pathway is Glyoxylate and dicarboxylate metabolism - Corynebacterium accolens.
KEGG pathway cacc00630
Class: Metabolism > Carbohydrate metabolism

[Modules complete in this genome]
* Glycine cleavage system (M00621)
